MapMan bin: Lipid metabolism > lipid degradation > fatty acid degradation
Species: Malus domestica
Database: MapMan bin assignment (PLAZA 5.0)
Identifier: 5.7.3
Parent bin: Lipid metabolism > lipid degradation
Child terms with annotated genes: Lipid metabolism > lipid degradation > fatty acid degradation > peroxisomal long-chain acyl-CoA synthetase (LACS6/7) (2); Lipid metabolism > lipid degradation > fatty acid degradation > core beta-oxidation (14); Lipid metabolism > lipid degradation > fatty acid degradation > alternative beta-oxidation (3); Lipid metabolism > lipid degradation > fatty acid degradation > alpha-oxidation (1); Lipid metabolism > lipid degradation > fatty acid degradation > auxiliary degradation activities (9); Lipid metabolism > lipid degradation > fatty acid degradation > glyoxylate cycle (15)

Lipid metabolism > lipid degradation > fatty acid degradation > peroxisomal long-chain acyl-CoA synthetase (LACS6/7) (2):
MD13G1188800 MD16G1189300

Lipid metabolism > lipid degradation > fatty acid degradation > core beta-oxidation (14):
- MD15G1327100
- MD15G1181900
- MD12G1169900
- MD02G1043300
- MD04G1155700
- MD10G1167800
- MD05G1179100
- MD01G1026400
- MD06G1074100
- MD17G1234100
- MD04G1003800
- MD13G1166700
- MD02G1043200
- MD16G1166400

Lipid metabolism > lipid degradation > fatty acid degradation > alternative beta-oxidation (3):
- MD16G1164100
- MD13G1164300
- MD08G1005200

Lipid metabolism > lipid degradation > fatty acid degradation > alpha-oxidation (1):
- MD14G1234000

Lipid metabolism > lipid degradation > fatty acid degradation > auxiliary degradation activities (9):
- MD01G1124100
- MD01G1124200
- MD05G1229700
- MD05G1249900
- MD07G1194300
- MD10G1209100
- MD13G1124500
- MD13G1210400
- MD16G1041000

Lipid metabolism > lipid degradation > fatty acid degradation > glyoxylate cycle (15):
- MD02G1123700
- MD02G1194500
- MD03G1199900
- MD05G1112700
- MD06G1147700
- MD09G1106500
- MD09G1108800
- MD09G1156400
- MD13G1157200
- MD15G1237700
- MD15G1304800
- MD16G1158200
- MD17G1094300
- MD17G1096700
- MD17G1142900
